Organism: Homo sapiens

Components:
1. FOXD2 (Forkhead box protein D2, UniProt O60548)
2. MAGEA8 (Melanoma-associated antigen 8, UniProt P43361)
3. METTL16 (RNA N(6)-adenosine-methyltransferase METTL16, UniProt Q86W50)

hu.MAP: huMAP3_01621.1
Evidence: machine learning method evidence used in automatic assertion (ECO:0008004)

Complex: Predicted complex FOXD2-MAGEA8-METTL16
Complex Portal accession: CPX-22368